Organism: Isosphaera pallida ATCC 43644, genome GCF_000186345.1 (Planctomycetota); 1 of 11 orthologous groups of one pathway present.

- EccE, Type VII secretion system protein EccE (COG6050): ISOP_RS14910 (WP_013565646.1, 652 aa)
Not found in this genome: EccA (COG1223), EccB (COG6049), EccC (COG6062), EspE (COG6052), EspF (COG6053), EspG (COG6054), EspH (COG6055), EspJ (COG6056), EspK (COG6057), EssA (COG6051)

Pathway or system: Type VII secretion system.
